One subsystem of AGORA2 Cellulosilyticum lentocellum DSM 5427, a genome-scale metabolic model of Cellulosilyticum lentocellum DSM 5427, version 2.01: 20 reactions and 25 genes.

reaction | equation | compartment | EC | gene rule | PMID
Adenosylhomocysteinase | S-Adenosyl-L-homocysteine + H2O <=> Adenosine + L-homocysteine | cytosol | 3.3.1.1 | g.2732.peg.196 or g.2732.peg.2829 | -
O-Acetyl-L-homoserine acetate-lyase | O-Acetyl-L-homoserine + Reduced thioredoxin + thiosulfate(2-) <=> Acetate + H+ + L-homocysteine + Sulfite + Oxidized thioredoxin | cytosol | 2.5.1.49 | g.2732.peg.1938 or g.2732.peg.238 | -
cysteine synthase (Thiosulfate) | O-Acetyl-L-serine + Reduced thioredoxin + thiosulfate(2-) <=> Acetate + L-cysteine + H+ + Sulfite + Oxidized thioredoxin | cytosol | 2.5.1.47 | g.2732.peg.3543 or g.2732.peg.3792 | -
Cysteine Desulfhydrase | L-cysteine + H2O => Hydrogen sulfide + Ammonium + Pyruvate | cytosol | 4.4.1.1 | g.2732.peg.254 | -
O-acetylhomoserine (thiol)-lyase | O-Acetyl-L-homoserine + Hydrogen sulfide => Acetate + H+ + L-homocysteine | cytosol | 2.5.1.49 | g.2732.peg.1938 or g.2732.peg.238 | -
Cystathionine Beta-Synthase | L-homocysteine + L-serine => L-cystathionine + H2O | cytosol | 4.2.1.22 | g.2732.peg.612 or g.2732.peg.612 | -
Cystathionine G-Lyase | L-cystathionine + H2O => 2-Oxobutanoate + L-cysteine + Ammonium | cytosol | 4.4.1.1 | g.2732.peg.254 | -
Methionine Synthase | 5-Methyltetrahydrofolate + L-homocysteine => H+ + L-methionine + 5,6,7,8-Tetrahydrofolate | cytosol | 2.1.1.13 | (g.2732.peg.1697 or g.2732.peg.225) or g.2732.peg.1354 | -
Methionine Adenosyltransferase | ATP + H2O + L-methionine => S-Adenosyl-L-methionine + phosphate + Diphosphate | cytosol | 2.5.1.6 | g.2732.peg.1972 | -
L-methionine-S-oxide reductase, reversible | L-Methionine Sulfoxide + Reduced thioredoxin <=> H2O + L-methionine + Oxidized thioredoxin | cytosol | 1.8.4.13, 1.8.4.14 | g.2732.peg.3876 | -
cysteine synthase | O-Acetyl-L-serine + Hydrogen sulfide => Acetate + L-cysteine + H+ | cytosol | 2.5.1.47 | g.2732.peg.3543 or g.2732.peg.3792 | -
O-succinylhomoserine lyase (H2S), irreversible | Hydrogen sulfide + O-Succinyl-L-homoserine => H+ + L-homocysteine + Succinate | cytosol | 4.2.99.9 | g.2732.peg.1938 or g.2732.peg.238 | -
S-adenosylhomocysteine nucleosidase reversible | S-Adenosyl-L-homocysteine + H2O <=> Adenine + S-Ribosyl-L-homocysteine | cytosol | 3.2.2.9 | g.2732.peg.2723 and g.2732.peg.2723 | -
S-ribosylhomocysteine cleavage enzyme | S-Ribosyl-L-homocysteine => 4,5-dihydroxy-2,3-pentanedione + L-homocysteine | cytosol | 4.4.1.21 | g.2732.peg.2886 | -
homoserine O-trans-acetylase | Acetyl-CoA + L-homoserine <=> O-Acetyl-L-homoserine + CoA | cytosol | 2.3.1.31 | g.2732.peg.1636 | -
homoserine O-succinyltransferase | L-homoserine + Succinyl-CoA => CoA + O-Succinyl-L-homoserine | cytosol | 2.3.1.46 | g.2732.peg.1434 | -
3-Mercaptolactate:NAD+ Oxidoreductase | 3-Mercaptolactate + NAD+ <=> H+ + 3-mercaptopyruvate + NADH | cytosol | 1.1.1.27 | g.2732.peg.3388 | -
3-Mercaptopyruvate Sulfurtransferase | hydrogen cyanide + 3-mercaptopyruvate => H+ + Pyruvate + thiocyanate | cytosol | 2.8.1.2 | g.2732.peg.2809 | -
Serine acetyltransferase (EC 2.3.1.30) | Acetyl-CoA + L-serine => O-Acetyl-L-serine + CoA | cytosol | 2.3.1.30 | g.2732.peg.3408 or g.2732.peg.1266 | -
L-Serine Ammonia-Lyase Ec:4.3.1.17 | L-serine => Ammonium + Pyruvate | cytosol | 4.3.1.17 | (g.2732.peg.2483 or g.2732.peg.801) and (g.2732.peg.2755 or g.2732.peg.326) | -

Genes: g.2732.peg.196, g.2732.peg.2829, g.2732.peg.2723, g.2732.peg.1938, g.2732.peg.238, g.2732.peg.254, g.2732.peg.3543, g.2732.peg.3792, g.2732.peg.612, g.2732.peg.1636, g.2732.peg.1434, g.2732.peg.3388, g.2732.peg.2809, g.2732.peg.1972, g.2732.peg.1697, g.2732.peg.225, g.2732.peg.1354, g.2732.peg.3876, g.2732.peg.2886, g.2732.peg.3408, g.2732.peg.1266, g.2732.peg.2483, g.2732.peg.801, g.2732.peg.2755, g.2732.peg.326

Subsystem: Methionine and cysteine metabolism